# RNA degradation - Phasianus colchicus (Ring-necked pheasant)
KEGG pathway pcoc03018
Organism: Phasianus colchicus (Ring-necked pheasant) (Eukaryotes > Animals > Birds > Galliformes)
Derived from the reference map by orthology, which does not show that the pathway is active here.
Class: Genetic Information Processing > Folding, sorting and degradation

## Interactions and regulation (reference wiring, genes placed by orthology)
Key: -> activation, -| inhibition, => induced expression, =| repressed expression, --- binding, -+- dissociation, ..> indirect effect, -/- lost interaction, ... state change.
PAN2 --- PAN3
PABPC1L/PABPC1/PABPC4 --- TOB1 group (TOB1, BTG4, TOB2, BTG1, BTG2, 116239252 [TOB])
PABPC1L/PABPC1/PABPC4 -> PAN3 (binding/association)
PABPC1L/PABPC1/PABPC4 -> CNOT7/CNOT8

## Genes
DCPS (116233046): m7GpppX diphosphatase [K12584; EC 3.6.1.59]
EXOSC1 (116231715): exosome complex component CSL4 isoform X1 [K07573]
EXOSC2 (116234253): exosome complex component RRP4 [K03679]
EXOSC3 (116234726): exosome complex component RRP40 [K03681]
EXOSC8 (116244229): exosome complex component RRP43 [K12586]
EXOSC6 (116243820): exosome complex component MTR3 [K12587]
EXOSC7 (116227199): exosome complex component RRP42 [K12589]
EXOSC4 (116239678): exosome complex component RRP41 [K11600]
EXOSC5 (116238693): exosome complex component RRP46 [K12590]
EXOSC9 (116231227): exosome complex component RRP45 isoform X1 [K03678]
DIS3 (116236976): exosome complex exonuclease RRP44 [K12585; EC 3.1.13.-]
EXOSC10 (116242611): exosome component 10 [K12591; EC 3.1.13.-]
C1D (116235271): nuclear nucleic acid-binding protein C1D isoform X1 [K12592]
MPHOSPH6 (116244060): M-phase phosphoprotein 6 [K12593]
DIS3L (116225468): DIS3-like exonuclease 1 [K18681; EC 3.1.13.-]
TENT4A (116226343): terminal nucleotidyltransferase 4A isoform X1 [K03514; EC 2.7.7.19]
TENT4B (116244023): terminal nucleotidyltransferase 4B [K03514; EC 2.7.7.19]
ZCCHC7 (116239442): zinc finger CCHC domain-containing protein 7 [K12597]
MTREX (116239411): exosome RNA helicase MTR4 [K12598; EC 5.6.2.6]
SKIC2 (116238719): helicase SKI2W isoform X1 [K12599; EC 5.6.2.6]
SKIC3 (116236583): tetratricopeptide repeat protein 37 [K12600]
SKIC8 (116244594): WD repeat-containing protein 61 [K12602]
CNOT6 (116232177): CCR4-NOT transcription complex subunit 6 isoform X1 [K12603; EC 3.1.13.4]
CNOT6L (116238074): CCR4-NOT transcription complex subunit 6-like [K12603; EC 3.1.13.4]
CNOT1 (116244032): CCR4-NOT transcription complex subunit 1 isoform X1 [K12604]
CNOT2 (116226582): CCR4-NOT transcription complex subunit 2 isoform X1 [K12605]
CNOT4 (116233462): CCR4-NOT transcription complex subunit 4 isoform X1 [K10643; EC 2.3.2.27]
CNOT7 (116225939): CCR4-NOT transcription complex subunit 7 [K12581]
CNOT8 (116232115): CCR4-NOT transcription complex subunit 8 [K12581]
CNOT9 (116227319): CCR4-NOT transcription complex subunit 9 isoform X1 [K12606]
CNOT10 (116227135): CCR4-NOT transcription complex subunit 10 isoform X1 [K12607]
DHX36 (116235455): ATP-dependent DNA/RNA helicase DHX36 [K14442; EC 5.6.2.6]
PARN (116237548): poly(A)-specific ribonuclease PARN isoform X1 [K01148; EC 3.1.13.4]
PNLDC1 (116241999): poly(A)-specific ribonuclease PNLDC1 isoform X1 [K01148; EC 3.1.13.4]
TOB1 (116232398): protein Tob1 [K14443]
BTG4 (116233185): protein BTG4 [K14443]
TOB2 (116233390): protein Tob2 [K14443]
BTG1 (116233509): protein BTG1 [K14443]
BTG2 (116236997): protein BTG2 [K14443]
116239252: protein BTG1-like [K14443]
PABPC1L (116227574): polyadenylate-binding protein 1-like isoform X1 [K13126]
PABPC1 (116227651): polyadenylate-binding protein 1 [K13126]
PABPC4 (116229944): polyadenylate-binding protein 4 isoform X1 [K13126]
PAN2 (116239817): PAN2-PAN3 deadenylation complex catalytic subunit PAN2 isoform X1 [K12571; EC 3.1.13.4]
PAN3 (116244138): PAN2-PAN3 deadenylation complex subunit PAN3 isoform X1 [K12572]
DCP1A (116238603): mRNA-decapping enzyme 1A [K12610; EC 3.-.-.-]
DCP1B (116226869): mRNA-decapping enzyme 1B isoform X1 [K12611; EC 3.-.-.-]
DCP2 (116239719): m7GpppN-mRNA hydrolase isoform X1 [K12613; EC 3.6.1.62]
DDX6 (116233188): probable ATP-dependent RNA helicase DDX6 [K12614; EC 5.6.2.7]
EDC3 (116225553): enhancer of mRNA-decapping protein 3 [K12615]
EDC4 (116243782): enhancer of mRNA-decapping protein 4 isoform X1 [K12616]
PATL1 (116242882): protein PAT1 homolog 1 isoform X1 [K12617]
XRN1 (116230884): 5'-3' exoribonuclease 1 isoform X1 [K12618; EC 3.1.13.-]
XRN2 (116235309): 5'-3' exoribonuclease 2 isoform X1 [K12619; EC 3.1.13.-]
116240186: U8 snoRNA-decapping enzyme-like [K16855; EC 3.6.1.62, 3.6.1.64]
LSM1 (116234536): U6 snRNA-associated Sm-like protein LSm1 [K12620]
LSM3 (116237912): U6 snRNA-associated Sm-like protein LSm3 [K12622]
LSM4 (116235722): U6 snRNA-associated Sm-like protein LSm4 [K12623]
LSM5 (116238599): U6 snRNA-associated Sm-like protein LSm5 isoform X1 [K12624]
LSM6 (116226124): U6 snRNA-associated Sm-like protein LSm6 [K12625]
LSM7 (116240197): U6 snRNA-associated Sm-like protein LSm7 [K12626]
LSM8 (116243896): LSM8 homolog, U6 small nuclear RNA associated [K12627]
ENO2 (116239950): gamma-enolase isoform X1 [K01689; EC 4.2.1.11]
ENO1 (116242528): alpha-enolase [K01689; EC 4.2.1.11]
PNPT1 (116231821): polyribonucleotide nucleotidyltransferase 1, mitochondrial [K00962; EC 2.7.7.8]
PFKL (116231014): ATP-dependent 6-phosphofructokinase, liver type [K00850; EC 2.7.1.11]
PFKM (116234930): ATP-dependent 6-phosphofructokinase, muscle type [K00850; EC 2.7.1.11]
PFKP (116244376): ATP-dependent 6-phosphofructokinase, platelet type isoform X1 [K00850; EC 2.7.1.11]
HSPA9 (116231965): stress-70 protein, mitochondrial [K04043]
HSPD1 (116233952): 60 kDa heat shock protein, mitochondrial [K04077; EC 5.6.1.7]
